Lysine metabolism in Streptomyces pristinaespiralis HCCB 10218
Subsystem of EMBL GEMs Streptomyces pristinaespiralis HCCB 10218, a genome-scale metabolic model of Streptomyces pristinaespiralis HCCB 10218. It holds 6 reactions and 6 genes.
The model file names no subsystems; reactions are grouped by the subsystem or pathway that their identifiers have in BiGG, VMH, KEGG or MetaCyc, so a group may be only a fragment of its pathway.

1. Lysine oxygenase (LYSMO), EC 1.13.12.2
   L-Lysine + O2 -> CO2 + H+ + H2O + 5-Aminopentanamide  (cytosol)
   Genes: H3L99_RS06210

2. APENTAMAH, EC 3.5.1.30
   H2O + 5-Aminopentanamide -> 5-Aminopentanoate + Ammonia  (cytosol)
   Genes: H3L99_RS06215

3. 5-aminopentanoate:2-oxoglutarate aminotransferase (APTNAT), EC 2.6.1.48
   2-Oxoglutarate + 5-Aminopentanoate <-> L-Glutamate + 5-Oxopentanoate  (cytosol)
   Genes: H3L99_RS19125

4. Glutarate-semialdehyde:NAD+ oxidoreductase (OXPTNDH), EC 1.2.1.20
   H2O + NAD+ + 5-Oxopentanoate -> 2 H+ + NADH + Glutarate  (cytosol)
   Genes: H3L99_RS25990 or H3L99_RS00395

5. Glutaryl-CoA synthetase (GLCOAS), EC 6.2.1.6
   ATP + CoA + Glutarate -> ADP + Phosphate + Glutaryl-CoA  (cytosol)

6. Glutaryl-CoA dehydrogenase (citosol) (GLUTCOADHc), EC 1.3.99.7
   FAD + H+ + Glutaryl-CoA -> Crotonoyl-CoA + CO2 + FADH2  (cytosol)
   Genes: H3L99_RS07855

Genes: H3L99_RS06215, H3L99_RS19125, H3L99_RS07855, H3L99_RS06210, H3L99_RS25990, H3L99_RS00395